# DNA damage response > DNA damage sensing and signalling > DNA damage checkpoint activation > ATR-ATRIP DNA damage sensor complex > kinase co-activator component ATRIP

Organism: Vaccinium macrocarpon
Source: MapMan bin assignment (PLAZA 5.0)

Genes assigned to this bin (1):
- vmacro14212

Identifier: 14.1.3.1.2
Parent bin: DNA damage response > DNA damage sensing and signalling > DNA damage checkpoint activation > ATR-ATRIP DNA damage sensor complex
